# Enzyme classification > EC_5 isomerases > EC_5.4 intramolecular transferase

Organism: Physcomitrium patens
Source: MapMan bin assignment (MapMan store resource 542)

Genes assigned to this bin (6):
pp3c10_15340v3.1, pp3c17_2760v3.1, pp3c17_2761v3.1, pp3c25_670v3.1, pp3c2_8330v3.1, pp3c3_440v3.1

Identifier: 50.5.4
Parent bin: Enzyme classification > EC_5 isomerases
